Organism: Oryza sativa ssp. indica
Source: MapMan bin assignment (PLAZA 5.0)

Genes assigned to this bin (1):
- OsR498G0409033700.01

MapMan bin: Amino acid metabolism > biosynthesis > glutamate family > glutamate-derived amino acids > ornithine > N-acetylglutamate kinase
Identifier: 4.1.1.1.1.2
Parent bin: Amino acid metabolism > biosynthesis > glutamate family > glutamate-derived amino acids > ornithine
